Organism: Cyprinodon variegatus. Proteins placed by automatic annotation (unreviewed entries).

Sub-pathway: acetoacetate and fumarate from L-phenylalanine
Step 1 of 6: phenylalanine 4-monooxygenase (EC 1.14.16.1). Genes: ENSCVAG00000015847.1 (A0A3Q2D4E9)
  (6R)-L-erythro-5,6,7,8-tetrahydrobiopterin + L-phenylalanine + O2 = (4aS,6R)-4a-hydroxy-L-erythro-5,6,7,8-tetrahydrobiopterin + L-tyrosine [RHEA:20273]
Step 2 of 6: tyrosine transaminase (EC 2.6.1.5); aromatic-amino-acid transaminase (EC 2.6.1.57). Genes: ENSCVAG00000021157.1 (A0A3Q2DFZ2)
  L-tyrosine + 2-oxoglutarate = 3-(4-hydroxyphenyl)pyruvate + L-glutamate [RHEA:15093]
Step 4 of 6: homogentisate 1,2-dioxygenase (EC 1.13.11.5). Genes: ENSCVAG00000007136.1 (A0A3Q2CKA6)
  homogentisate + O2 = 4-maleylacetoacetate + H(+) [RHEA:15449]
Step 5 of 6: maleylacetoacetate isomerase (EC 5.2.1.2); glutathione transferase (EC 2.5.1.18). Genes: ENSCVAG00000022840.1 (A0A3Q2EJS9)
  4-maleylacetoacetate = 4-fumarylacetoacetate [RHEA:14817]
  RX + glutathione = an S-substituted glutathione + a halide anion + H(+) [RHEA:16437]
Step 6 of 6: fumarylacetoacetase (EC 3.7.1.2). Genes: ENSCVAG00000002789.1 (A0A3Q2CAC3)
  4-fumarylacetoacetate + H2O = acetoacetate + fumarate + H(+) [RHEA:10244]

Pathway: L-phenylalanine degradation (amino-acid degradation) in Cyprinodon variegatus.
